Lipoprotein biosynthesis (diacylglyceryl transfer) in Flexivirga oryzae

Class: Protein modification. Proteins placed by automatic annotation (unreviewed entries).

Member: phosphatidylglycerol--prolipoprotein diacylglyceryl transferase (EC 2.5.1.145). Genes: lgt (FHU39_001322, A0A839N0V3), lgt (FHU39_002032, A0A839N2U8)
  L-cysteinyl-[prolipoprotein] + a 1,2-diacyl-sn-glycero-3-phospho-(1'-sn-glycerol) = an S-1,2-diacyl-sn-glyceryl-L-cysteinyl-[prolipoprotein] + sn-glycerol 1-phosphate + H(+) [RHEA:56712]
